Organism: Legionella nautarum. Proteins placed by automatic annotation (unreviewed entries).

Sub-pathway: L-leucine from 3-methyl-2-oxobutanoate
Step 4 of 4: branched-chain-amino-acid transaminase (EC 2.6.1.42). Genes: ilvE (Lnau_1972, A0A0W0WRY2)
  L-leucine + 2-oxoglutarate = 4-methyl-2-oxopentanoate + L-glutamate [RHEA:18321]
  L-isoleucine + 2-oxoglutarate = (S)-3-methyl-2-oxopentanoate + L-glutamate [RHEA:24801]
  L-valine + 2-oxoglutarate = 3-methyl-2-oxobutanoate + L-glutamate [RHEA:24813]

Pathway: L-leucine biosynthesis (amino-acid biosynthesis) in Legionella nautarum.
